DNA replication in Vibrio rumoiensis 1S-45

Class: Genetic information processing. Proteins placed by automatic annotation (unreviewed entries).

Member: ribonucleoside-diphosphate reductase (EC 1.17.4.1). Genes: A1QC_04480 (A0A1E5E5M0)
  a 2'-deoxyribonucleoside 5'-diphosphate + [thioredoxin]-disulfide + H2O = a ribonucleoside 5'-diphosphate + [thioredoxin]-dithiol [RHEA:23252]
Other members. Genes: A1QC_04475 (A0A1E5E5L1)
